GLRX5: predicted functional interactions
Reactome functional interaction network. Organism: Homo sapiens.

GLRX5 has a predicted functional interaction (classifier score) with BOLA3 (0.93), FXN (0.91), HSPD1 (0.91), PRDX6 (0.89).